Organism: Salmonella enterica subsp. enterica serovar Poona. Proteins placed by automatic annotation (unreviewed entries).

Other members. Genes: C9F07_09090 (A0A4Z0NR64)

Pathway: 1-deoxy-D-xylulose 5-phosphate biosynthesis (metabolic intermediate biosynthesis) in Salmonella enterica subsp. enterica serovar Poona.
